# Oxidative phosphorylation - Microbacterium triticisoli
KEGG pathway mimz00190
Organism: Microbacterium triticisoli (Prokaryotes > Bacteria > Actinomycetota > Microbacterium)
Genes are placed on KEGG's reference pathway by orthology. The organism may not use every step.
Only part of this genome's gene assignments is listed here.
Class: Metabolism > Energy metabolism

## Genes
atpE (OED01_06120): F-type H+-transporting ATPase subunit c [K02110]
atpA (OED01_06135): F-type H+/Na+-transporting ATPase subunit alpha [K02111; EC 7.1.2.2, 7.2.2.1]
atpD (OED01_06145): F-type H+/Na+-transporting ATPase subunit beta [K02112; EC 7.1.2.2, 7.2.2.1]
ctaD (OED01_09805): cytochrome c oxidase subunit I [K02274; EC 7.1.1.9]
coxB (OED01_09810): cytochrome c oxidase subunit II [K02275; EC 7.1.1.9]
OED01_09785: Rieske 2Fe-2S domain-containing protein [K03890; EC 7.1.1.8]

## Modules complete in this genome
Cytochrome bc1 complex respiratory unit (M00151)
Cytochrome c oxidase, prokaryotes (M00155)
F-type ATPase, prokaryotes and chloroplasts (M00157)
